Pathway: Homologous recombination - Capillimicrobium parvum
KEGG pathway sbae03440
Organism: Capillimicrobium parvum (Prokaryotes > Bacteria > Actinomycetota > Capillimicrobium)
Derived from the reference map by orthology, which does not show that the pathway is active here.
Class: Genetic Information Processing > Replication and repair

Genes:
ssb (DSM104329_05717): Single-stranded DNA-binding protein [K03111]
recR (DSM104329_00929): Recombination protein RecR [K06187]
recA (DSM104329_03093): Protein RecA [K03553]
polA_1 (DSM104329_03886): DNA polymerase I [K02335; EC 2.7.7.7]
ruvA (DSM104329_03239): Holliday junction ATP-dependent DNA helicase RuvA [K03550]
ruvB (DSM104329_03238): Holliday junction ATP-dependent DNA helicase RuvB [K03551; EC 5.6.2.4]
ruvC (DSM104329_03240): Crossover junction endodeoxyribonuclease RuvC [K01159; EC 3.1.21.10]
recG (DSM104329_02226): ATP-dependent DNA helicase RecG [K03655; EC 5.6.2.4]
recB (DSM104329_04918): RecBCD enzyme subunit RecB [K03582; EC 3.1.11.5]
recC (DSM104329_04919): RecBCD enzyme subunit RecC [K03583; EC 3.1.11.5]
recD2_2 (DSM104329_03130): ATP-dependent RecD-like DNA helicase [K03581; EC 3.1.11.5]
recD_1 (DSM104329_04917): RecBCD enzyme subunit RecD [K03581; EC 3.1.11.5]
dnaE1 (DSM104329_02626): DNA polymerase III subunit alpha [K02337; EC 2.7.7.7]
